Organism: Ceratophyllum demersum
Source: MapMan bin assignment (PLAZA 5.0)

Component CAP-D2A (1):
CDE04G1839

Component CAP-G (2):
CDE05G1264, CDE05G3412

Component CAP-H (1):
CDE09G1127

MapMan bin: Cell cycle organisation > mitosis and meiosis > chromatin condensation > condensin I complex
Identifier: 13.3.1.2
Parent bin: Cell cycle organisation > mitosis and meiosis > chromatin condensation
Child terms with annotated genes: Cell cycle organisation > mitosis and meiosis > chromatin condensation > condensin I complex > component CAP-D2A (1); Cell cycle organisation > mitosis and meiosis > chromatin condensation > condensin I complex > component CAP-G (2); Cell cycle organisation > mitosis and meiosis > chromatin condensation > condensin I complex > component CAP-H (1)
